Phytohormone action > signalling peptides > NCRP (non-cysteine-rich-peptide) category > CLE-TDIF-peptide activity
Tarenaya hassleriana, MapMan bin assignment (PLAZA 5.0)

Identifier: 11.10.1.9
Parent bin: Phytohormone action > signalling peptides > NCRP (non-cysteine-rich-peptide) category
Child terms with annotated genes: Phytohormone action > signalling peptides > NCRP (non-cysteine-rich-peptide) category > CLE-TDIF-peptide activity > TDIF-precursor polypeptide (3); Phytohormone action > signalling peptides > NCRP (non-cysteine-rich-peptide) category > CLE-TDIF-peptide activity > TDIF-peptide receptor (PXY) (2)

Phytohormone action > signalling peptides > NCRP (non-cysteine-rich-peptide) category > CLE-TDIF-peptide activity > TDIF-precursor polypeptide (3):
THA.LOC104804606 THA.LOC104808782 THA.LOC109116610

Phytohormone action > signalling peptides > NCRP (non-cysteine-rich-peptide) category > CLE-TDIF-peptide activity > TDIF-peptide receptor (PXY) (2):
- THA.LOC104811528
- THA.LOC104818317
